Organism: Setaria italica
Source: MapMan bin assignment (PLAZA 5.0)

Genes assigned to this bin (1):
- Seita.4G136700

MapMan bin: Vesicle trafficking > endocytic trafficking > ESCRT-mediated sorting > VPS4-VTA1 ESCRT-disassembly complex > regulatory component VTA1
Identifier: 22.4.1.4.2
Parent bin: Vesicle trafficking > endocytic trafficking > ESCRT-mediated sorting > VPS4-VTA1 ESCRT-disassembly complex
